Fatty acid biosynthesis in Peronospora effusa

Class: Lipid metabolism. Proteins placed by automatic annotation (unreviewed entries).

Member: very-long-chain (3R)-3-hydroxyacyl-CoA dehydratase (EC 4.2.1.134). Genes: DD238_005452 (A0A3M6VQL7)
  a very-long-chain (3R)-3-hydroxyacyl-CoA = a very-long-chain (2E)-enoyl-CoA + H2O [RHEA:45812]
